Pathway: Base excision repair - Limimaricola variabilis
KEGG pathway lvr03410
Organism: Limimaricola variabilis (Prokaryotes > Bacteria > Alphaproteobacteria > Limimaricola)
Derived from the reference map by orthology, which does not show that the pathway is active here.
Class: Genetic Information Processing > Replication and repair

[Genes]
nth (T8T21_09720): endonuclease III [K10773; EC 3.2.2.-, 4.2.99.18]
T8T21_01265: uracil-DNA glycosylase [K03648; EC 3.2.2.27]
mutY (T8T21_10520): A/G-specific adenine glycosylase [K03575; EC 3.2.2.31]
mutM (T8T21_11180): bifunctional DNA-formamidopyrimidine glycosylase/DNA-(apurinic or apyrimidinic site) lyase [K10563; EC 3.2.2.23, 4.2.99.18]
T8T21_05110: DNA-3-methyladenine glycosylase 2 family protein [K01247; EC 3.2.2.21]
T8T21_13115: uracil-DNA glycosylase [K21929; EC 3.2.2.27]
T8T21_00200: UdgX family uracil-DNA binding protein [K21929; EC 3.2.2.27]
T8T21_12130: exodeoxyribonuclease III [K01142; EC 3.1.11.2]
xth (T8T21_03050): exodeoxyribonuclease III [K01142; EC 3.1.11.2]
polA (T8T21_09675): DNA polymerase I [K02335; EC 2.7.7.7]
recJ (T8T21_14000): single-stranded-DNA-specific exonuclease RecJ [K07462; EC 3.1.-.-]
ligA (T8T21_04565): NAD-dependent DNA ligase LigA [K01972; EC 6.5.1.2]
